L-tryptophan biosynthesis in Notoacmeibacter marinus

Class: Amino-acid biosynthesis. Proteins placed by automatic annotation (unreviewed entries).

Sub-pathway: L-tryptophan from chorismate
Step 1 of 5: anthranilate synthase (EC 4.1.3.27). Genes: B7H23_10795 (A0A231UXA1)
  chorismate + L-glutamine = anthranilate + pyruvate + L-glutamate + H(+) [RHEA:21732]
Step 2 of 5: anthranilate phosphoribosyltransferase (EC 2.4.2.18). Genes: trpD (B7H23_08295, A0A231UW51)
  N-(5-phospho-beta-D-ribosyl)anthranilate + diphosphate = 5-phospho-alpha-D-ribose 1-diphosphate + anthranilate [RHEA:11768]
Step 3 of 5: phosphoribosylanthranilate isomerase (EC 5.3.1.24). Genes: trpF (B7H23_03635, A0A231V1N9)
  N-(5-phospho-beta-D-ribosyl)anthranilate = 1-(2-carboxyphenylamino)-1-deoxy-D-ribulose 5-phosphate [RHEA:21540]
Step 4 of 5: indole-3-glycerol-phosphate synthase (EC 4.1.1.48). Genes: trpC (B7H23_08300, A0A231UW95)
  1-(2-carboxyphenylamino)-1-deoxy-D-ribulose 5-phosphate + H(+) = (1S,2R)-1-C-(indol-3-yl)glycerol 3-phosphate + CO2 + H2O [RHEA:23476]
Step 5 of 5: tryptophan synthase (EC 4.2.1.20). Genes: trpB (B7H23_03640, A0A231V1F3), trpA (B7H23_03650, A0A231V1P3)
  (1S,2R)-1-C-(indol-3-yl)glycerol 3-phosphate + L-serine = D-glyceraldehyde 3-phosphate + L-tryptophan + H2O [RHEA:10532]
